FAD biosynthesis in Ornithobacterium rhinotracheale DSM 15997

Class: Cofactor biosynthesis. Proteins placed by automatic annotation (unreviewed entries).

Sub-pathway: FAD from FMN
Step 1 of 1: FAD synthase (EC 2.7.7.2); riboflavin kinase (EC 2.7.1.26). Genes: Ornrh_0152 (I3ZXE2)
  FMN + ATP + H(+) = FAD + diphosphate [RHEA:17237]
  riboflavin + ATP = FMN + ADP + H(+) [RHEA:14357]
